GDP-alpha-D-mannose biosynthesis in Thalassolituus maritimus

Class: Nucleotide-sugar biosynthesis. Proteins placed by automatic annotation (unreviewed entries).

Sub-pathway: GDP-alpha-D-mannose from alpha-D-mannose 1-phosphate (GTP route)
Step 1 of 1: mannose-1-phosphate guanylyltransferase (EC 2.7.7.13). Genes: SAMN05421686_10499 (A0A1N7LMU9)
  alpha-D-mannose 1-phosphate + GTP + H(+) = GDP-alpha-D-mannose + diphosphate [RHEA:15229]
